Organism: Ovis aries

Ligands in cell-cell communication lists:
1. [this receptor]: listed by ConnectomeDB2025; inferred from the human pair; PMID 30924770, 8264577

Receptor: PTPRK